# Pantothenate and CoA biosynthesis - Pectobacterium aroidearum
KEGG pathway pari00770
Organism: Pectobacterium aroidearum (Prokaryotes > Bacteria > Enterobacteria > Pectobacterium)
Projected from a reference pathway through KEGG orthologs, so not all of it need apply to this organism.
Class: Metabolism > Metabolism of cofactors and vitamins

[Pantothenate biosynthesis, valine/L-aspartate => pantothenate (module M00119, complete in this genome)]
1. L-Valine <=> 3-Methyl-2-oxobutanoic acid. L-Valine + 2-Oxoglutarate <=> 3-Methyl-2-oxobutanoic acid + L-Glutamate (R01214, EC 2.6.1.42). Catalysed by branched-chain amino acid aminotransferase: I2D83_01110, I2D83_07875.
2. 3-Methyl-2-oxobutanoic acid => 2-Dehydropantoate. 5,10-Methylenetetrahydrofolate + 3-Methyl-2-oxobutanoic acid + H2O <=> Tetrahydrofolate + 2-Dehydropantoate (R01226, EC 2.1.2.11). Catalysed by 3-methyl-2-oxobutanoate hydroxymethyltransferase: panB (I2D83_06045).
3. 2-Dehydropantoate <=> (R)-Pantoate. (R)-Pantoate + NADP+ <=> 2-Dehydropantoate + NADPH + H+ (R02472, EC 1.1.1.169). Catalysed by 2-dehydropantoate 2-reductase: I2D83_14480, I2D83_14635, panE (I2D83_16795).
4. New starting compound: L-Aspartate => beta-Alanine. L-Aspartate <=> beta-Alanine + CO2 (R00489, EC 4.1.1.11). Catalysed by aspartate 1-decarboxylase: panD (I2D83_06035).
5. (R)-Pantoate + beta-Alanine => Pantothenate. ATP + (R)-Pantoate + beta-Alanine <=> AMP + Diphosphate + Pantothenate (R02473, EC 6.3.2.1). Catalysed by pantoate--beta-alanine ligase: panC (I2D83_06040).

[Coenzyme A biosynthesis, pantothenate => CoA (module M00120, complete in this genome)]
1. Pantothenate => D-4'-Phosphopantothenate. ATP + Pantothenate <=> ADP + D-4'-Phosphopantothenate (R03018, EC 2.7.1.33). Catalysed by type I pantothenate kinase: coaA (I2D83_20895).
2. D-4'-Phosphopantothenate => (R)-4'-Phosphopantothenoyl-L-cysteine. CTP + D-4'-Phosphopantothenate + L-Cysteine <=> CMP + Diphosphate + (R)-4'-Phosphopantothenoyl-L-cysteine (R04231, EC 6.3.2.5). Catalysed by phosphopantothenoylcysteine decarboxylase / phosphopantothenate---cysteine ligase: coaBC (I2D83_21285).
3. (R)-4'-Phosphopantothenoyl-L-cysteine => Pantetheine 4'-phosphate. (R)-4'-Phosphopantothenoyl-L-cysteine <=> Pantetheine 4'-phosphate + CO2 (R03269, EC 4.1.1.36). Catalysed by phosphopantothenoylcysteine decarboxylase / phosphopantothenate---cysteine ligase: coaBC.
4. Pantetheine 4'-phosphate <=> Dephospho-CoA. ATP + Pantetheine 4'-phosphate <=> Diphosphate + Dephospho-CoA (R03035, EC 2.7.7.3). Catalysed by pantetheine-phosphate adenylyltransferase: coaD (I2D83_21250).
5. Dephospho-CoA => CoA. ATP + Dephospho-CoA <=> ADP + CoA (R00130, EC 2.7.1.24). Catalysed by dephospho-CoA kinase: coaE (I2D83_03920).

[Further reactions]
- Pantetheine 4'-phosphate <=> Dephospho-CoA. Dephospho-CoA + H2O <=> Pantetheine 4'-phosphate + AMP (R03036, EC 3.6.1.9). Catalysed by nucleoside triphosphate diphosphatase: mazG (I2D83_04895).
- CoA + Apo-[acyl-carrier protein] => Acyl-carrier protein + Adenosine 3',5'-bisphosphate. CoA + Apo-[acyl-carrier protein] <=> Adenosine 3',5'-bisphosphate + Acyl-carrier protein (R01625, EC 2.7.8.7). Catalysed by holo-[acyl-carrier protein] synthase: I2D83_06330.
- Acyl-carrier protein => Pantetheine 4'-phosphate + Apo-[acyl-carrier protein]. Acyl-carrier protein + H2O <=> Pantetheine 4'-phosphate + Apo-[acyl-carrier protein] (R01623, EC 3.1.4.14). Catalysed by acyl carrier protein phosphodiesterase: I2D83_16885.
- Pyruvate => (S)-2-Acetolactate. (S)-2-Acetolactate + CO2 <=> 2 Pyruvate (R00226, EC 2.2.1.6). Catalysed by acetolactate synthase I/II/III large subunit: I2D83_01100, ilvB (I2D83_03685), ilvI (I2D83_03785), alsS (I2D83_18555); acetolactate synthase I/III small subunit: ilvN (I2D83_03680), ilvN (I2D83_03790); acetolactate synthase II small subunit: ilvM (I2D83_01105).
- (S)-2-Acetolactate => (R)-2,3-Dihydroxy-3-methylbutanoate. (R)-2,3-Dihydroxy-3-methylbutanoate + NADP+ <=> (S)-2-Acetolactate + NADPH + H+ (R04439, EC 1.1.1.86). Catalysed by ketol-acid reductoisomerase: ilvC (I2D83_01160).
- (R)-2,3-Dihydroxy-3-methylbutanoate => 3-Methyl-2-oxobutanoic acid. (R)-2,3-Dihydroxy-3-methylbutanoate <=> 3-Methyl-2-oxobutanoic acid + H2O (R04441, EC 4.2.1.9). Catalysed by dihydroxy-acid dehydratase: ilvD (I2D83_01115).
- Pantetheine => Pantetheine 4'-phosphate. ATP + Pantetheine <=> ADP + Pantetheine 4'-phosphate (R02971, EC 2.7.1.33). Catalysed by type I pantothenate kinase: coaA.
- N-((R)-Pantothenoyl)-L-cysteine => (R)-4'-Phosphopantothenoyl-L-cysteine. ATP + N-((R)-Pantothenoyl)-L-cysteine <=> ADP + (R)-4'-Phosphopantothenoyl-L-cysteine (R04391, EC 2.7.1.33). Catalysed by type I pantothenate kinase: coaA.

[Modules complete in this genome]
- Valine/isoleucine biosynthesis, pyruvate => valine / 2-oxobutanoate => isoleucine (M00019)
- Pantothenate biosynthesis, valine/L-aspartate => pantothenate (M00119)
- Coenzyme A biosynthesis, pantothenate => CoA (M00120)
